Organism: Utricularia gibba
Source: MapMan bin assignment (PLAZA 5.0)

Genes assigned to this bin (1):
- unitig_899.g15071

MapMan bin: Cytoskeleton organisation > actin and tubulin folding > CCT chaperonin folding complex > subunit theta (CCT8)
Identifier: 20.3.1.8
Parent bin: Cytoskeleton organisation > actin and tubulin folding > CCT chaperonin folding complex
